A KEGG organism pathway
Organism: Gallus gallus (chicken) (Eukaryotes > Animals > Birds > Galliformes)
Projected from a reference pathway through KEGG orthologs, so not all of it need apply to this organism.

## Interactions and regulation (reference wiring, genes placed by orthology)
  Key: -> activation, -| inhibition, => induced expression, =| repressed expression, --- binding, -+- dissociation, ..> indirect effect, -/- lost interaction, ... state change.
  LSP1P1 -> HRAS group (HRAS, KRAS, NRAS, MRAS, RRAS) (phosphorylation, indirect effect)
  HRAS group -> RAF1
  RAF1 -> RELA (phosphorylation)
  RELA => IL12A/IL12B; IL1B
  Calcium cation -> CALM2 group (CALM2, CALM1, CALML3, CALML4)
  CALM2 group -> PPP3CC group (PPP3CC, PPP3CB, PPP3CA, PPP3R1)
  PPP3CC group -> NFATC1/NFATC2/NFATC3 (dephosphorylation)
  NFATC1/NFATC2/NFATC3 => IL2; IL10; EGR3/101748577 [EGR2]; PTGS2
  D-Mannose -> 396477 [CLEC4L_M]
  396477 [CLEC4L_M] --- LSP1P1
  LSP1P1 --- ARHGEF12
  LSP1P1 -> SRC (indirect effect)
  ARHGEF12 -> HRAS group; RHOA
  RHOA -> PAK1 (indirect effect)
  PAK1 -> RAF1 (phosphorylation)
  RAF1 --- KSR1; PLK3
  RELA --- NFKB1
  SRC -> RAF1 (phosphorylation)
  FCER1G --- SYK
  SYK -> CARD9
  CARD9 --- BCL10
  BCL10 --- PCASP3/PCASP1/PCASP2
  CBLB -| SYK (ubiquitination)
  SYK -> PLCG2
  SYK --- PTPN11/419429 [PTPN11]
  SYK -> MAP3K14 (phosphorylation, indirect effect)
  PLCG2 -> D-myo-Inositol 1,4,5-trisphosphate; Diacylglycerol
  D-myo-Inositol 1,4,5-trisphosphate -> ITPR1/ITPR2/ITPR3
  MAP3K14 -> CHUK (phosphorylation)
  CHUK -> NFKB2 (phosphorylation)
  PRKCD -> MAPK3
  PRKCD -> CARD9 (phosphorylation)
  MAPK3 -> Hydrogen peroxide/Hydroxyl radical (indirect effect)
  the complex of CARD9 + BCL10 + PCASP3/PCASP1/PCASP2 -> CHUK/IKBKB; MAPK11 group (MAPK11, MAPK14, MAPK12, MAPK13); MAPK9/MAPK10/MAPK8; MAPK3
  MAPK3 -> JUN (phosphorylation)
  MAPK9/MAPK10/MAPK8 -> JUN (phosphorylation)
  MAPK11 group -> JUN (phosphorylation)
  CHUK/IKBKB phosphorylates NFKBIA
  NFKBIA -+- the complex of NFKB1 + RELA
  the complex of CARD9 + BCL10 + PCASP3/PCASP1/PCASP2 -> CASP8/CASP18; CHUK/IKBKB; MAPK11 group; MAPK9/MAPK10/MAPK8; MAPK3
  CHUK/IKBKB phosphorylates NFKBIA
  NFKBIA -+- the complex of NFKB1 + RELA
  JUN => IL12A/IL12B
  the complex of NFKB1 + RELA => IL1B; IL6; IL12A/IL12B; IL10; IL23A
  L-Fucose -> 396477 [CLEC4L_M]
  LSP1P1 --- IKBKE; CYLD/420294 [CYLD]
  IKBKE -> STAT1 (phosphorylation)
  IKBKE -| CYLD/420294 [CYLD] (phosphorylation)
  MAPKAPK2 -> LSP1P1 (phosphorylation)
  the complex of NFKB1 + RELA => IL6; IL10; IL12A/IL12B
  STAT1 --- STAT2
  the complex of NFKB1 + RELA => IL6; IL23A; IL1B
  the complex of CARD9 + BCL10 + PCASP3/PCASP1/PCASP2 -> CHUK/IKBKB
  the complex of CARD9 + BCL10 + PCASP3/PCASP1/PCASP2 -> PIK3CD group (PIK3CD, PIK3CB, PIK3CA, PIK3R1, PIK3R3, PIK3R2) (indirect effect)
  PIK3CD group -> AKT1/AKT3/101750560 [AKT] (indirect effect)
  AKT1/AKT3/101750560 [AKT] -> MDM2 (phosphorylation)
  CHUK/IKBKB phosphorylates NFKBIA
  NFKBIA -+- the complex of NFKB1 + RELA
  MDM2 --- IRF1
  NFKB1 => IL10; CCL17
  NFKB1 =| IL6; IL12A/IL12B; IL23A
  the complex of MDM2 + IRF1 =| IL12A/IL12B
  the complex of CARD9 + BCL10 + PCASP3/PCASP1/PCASP2 -> CHUK/IKBKB
  NFKB1 --- RELA
  the complex of NFKB1 + RELA => IL6; IL23A; IL12A/IL12B; IL1B

## Genes
  PIK3CD (419444): phosphatidylinositol 4,5-bisphosphate 3-kinase catalytic subunit delta isoform [K00922; EC 2.7.1.153]
  PIK3CB (424826): phosphatidylinositol 4,5-bisphosphate 3-kinase catalytic subunit beta isoform [K00922; EC 2.7.1.153]
  PIK3CA (424971): phosphatidylinositol 4,5-bisphosphate 3-kinase catalytic subunit alpha isoform [K00922; EC 2.7.1.153]
  CASP1 (395764): caspase-1 isoform X1 [K01370; EC 3.4.22.36]
  CALM2 (395855): calmodulin [K02183]
  CALM1 (396523): neo-calmodulin [K02183]
  CALML3 (416692): calmodulin, striated muscle [K02183]
  CALML4 (427515): calmodulin-like protein 4 [K02183]
  NFKB1 (396033): nuclear factor NF-kappa-B p105 subunit [K02580]
  PIK3R1 (427171): phosphatidylinositol 3-kinase regulatory subunit alpha isoform X2 [K02649]
  PIK3R3 (429096): phosphatidylinositol 3-kinase regulatory subunit gamma isoform X2 [K02649]
  PIK3R2 (771142): phosphatidylinositol 3-kinase regulatory subunit beta [K02649]
  HRAS (396229): GTPase HRas precursor [K02833]
  PPP3CC (101748851): serine/threonine-protein phosphatase 2B catalytic subunit gamma isoform isoform X1 [K04348; EC 3.1.3.16]
  PPP3CB (378890): serine/threonine-protein phosphatase 2B catalytic subunit beta isoform [K04348; EC 3.1.3.16]
  PPP3CA (395113): serine/threonine-protein phosphatase 2B catalytic subunit alpha isoform isoform X1 [K04348; EC 3.1.3.16]
  RAF1 (396245): RAF proto-oncogene serine/threonine-protein kinase [K04366; EC 2.7.11.1]
  MAPK3 (373953): mitogen-activated protein kinase 1 [K04371; EC 2.7.11.24]
  CASP8 (395284): caspase-8 [K04398; EC 3.4.22.61]
  CASP18 (693266): initiator caspase [K04398; EC 3.4.22.61]
  PAK1 (419083): serine/threonine-protein kinase PAK 1 [K04409; EC 2.7.11.1]
  MAPK9 (395983): mitogen-activated protein kinase 9 [K04440; EC 2.7.11.24]
  MAPK10 (422592): mitogen-activated protein kinase 10 isoform 1 [K04440; EC 2.7.11.24]
  MAPK8 (423778): mitogen-activated protein kinase 8 isoform X1 [K04440; EC 2.7.11.24]
  MAPK11 (417739): mitogen-activated protein kinase 11 [K04441; EC 2.7.11.24]
  MAPK14 (421183): mitogen-activated protein kinase 14 isoform X1 [K04441; EC 2.7.11.24]
  MAPK12 (769763): mitogen-activated protein kinase 12 [K04441; EC 2.7.11.24]
  MAPK13 (771145): mitogen-activated protein kinase 13 isoform X1 [K04441; EC 2.7.11.24]
  MAPKAPK2 (419847): MAP kinase-activated protein kinase 2 isoform X1 [K04443; EC 2.7.11.1]
  NFATC1 (420815): nuclear factor of activated T-cells, cytoplasmic 1 isoform X9 [K04446]
  JUN (424673): transcription factor AP-1 [K04448]
  101750560: RAC-beta serine/threonine-protein kinase [K04456; EC 2.7.11.1]
  AKT1 (395928): RAC-alpha serine/threonine-protein kinase [K04456; EC 2.7.11.1]
  AKT3 (421497): RAC-gamma serine/threonine-protein kinase isoform X1 [K04456; EC 2.7.11.1]
  MAP3K14 (419964): mitogen-activated protein kinase kinase kinase 14 [K04466; EC 2.7.11.25]
  CHUK (423669): inhibitor of nuclear factor kappa-B kinase subunit alpha [K04467; EC 2.7.11.10]
  NFKB2 (386574): nuclear factor NF-kappa-B p100 subunit [K04469]
  RHOA (395442): transforming protein RhoA [K04513]
  IL1B (395196): interleukin-1 beta [K04519]
  NFKBIA (396093): NF-kappa-B inhibitor alpha [K04734]
  RELA (396027): transcription factor p65 [K04735]
  ITPR1 (395412): inositol 1,4,5-trisphosphate receptor type 1 [K04958]
  ITPR2 (418212): inositol 1,4,5-trisphosphate receptor type 2 isoform X1 [K04959]
  ITPR3 (419910): inositol 1,4,5-trisphosphate receptor type 3 isoform X1 [K04960]
  IL6 (395337): interleukin-6 precursor [K05405]
  IL12A (407090): interleukin-12 subunit alpha precursor [K05406]
  IL12B (404671): interleukin-12 subunit beta precursor [K05425]
  IL23A (100858964): interleukin-23 subunit alpha [K05426]
  IL2 (373958): interleukin 2 precursor [K05429]
  IL10 (428264): interleukin-10 precursor [K05443]
  SRC (396442): proto-oncogene tyrosine-protein kinase Src [K05704; EC 2.7.10.2]
  SYK (427272): tyrosine-protein kinase SYK [K05855; EC 2.7.10.2]
  PLCG2 (415805): 1-phosphatidylinositol 4,5-bisphosphate phosphodiesterase gamma-2 [K05859; EC 3.1.4.11]
  PRKCD (415905): protein kinase [K06068; EC 2.7.11.13]
  PPP3R1 (378804): calcineurin subunit [K06268]
  396477: hepatic lectin [K06563]
  MDM2 (395609): E3 ubiquitin-protein ligase Mdm2 [K06643; EC 2.3.2.27]
  IKBKB (426792): inhibitor of nuclear factor kappa-B kinase subunit beta [K07209; EC 2.7.11.10]
  IKBKE (430480): inhibitor of nuclear factor kappa-B kinase subunit epsilon isoform X4 [K07211; EC 2.7.11.10]
  PTPN11 (395815): tyrosine-protein phosphatase non-receptor type 11 [K07293; EC 3.1.3.48]
  419429: protein tyrosine phosphatase, non-receptor type 11-like [K07293; EC 3.1.3.48]
  BCL10 (424528): B-cell CLL/lymphoma 10 [K07368]
  PCASP3 (415336): mucosa-associated lymphoid tissue lymphoma translocation protein 1 [K07369; EC 3.4.22.-]
  PCASP1 (426852): mucosa-associated lymphoid tissue lymphoma translocation protein 1 [K07369; EC 3.4.22.-]
  PCASP2 (429451): mucosa-associated lymphoid tissue lymphoma translocation protein 1 [K07369; EC 3.4.22.-]
  ARHGEF12 (419752): rho guanine nucleotide exchange factor 12 isoform X2 [K07532]
  KRAS (418207): GTPase KRas [K07827]
  NRAS (419885): GTPase NRas precursor [K07828]
  RRAS (423062): ras-related protein R-Ras2 [K07830]
  MRAS (395149): ras-related protein M-Ras [K07831]
  FCER1G (100049618): high affinity immunoglobulin epsilon receptor subunit gamma precursor [K07983]
  CYLD (415725): LOW QUALITY PROTEIN: ubiquitin carboxyl-terminal hydrolase CYLD [K08601; EC 3.4.19.12]
  420294: ubiquitin carboxyl-terminal hydrolase CYLD [K08601; EC 3.4.19.12]
  PLK3 (424586): serine/threonine-protein kinase PLK3 isoform X2 [K08862; EC 2.7.11.21]
  IRF1 (396384): interferon regulatory factor 1 [K09444]
  STAT1 (424044): signal transducer and activator of transcription 1-alpha/beta [K11220]
  STAT2 (100858732): signal transducer and activator of transcription 2 isoform X1 [K11221]
  PTGS2 (396451): prostaglandin G/H synthase 2 isoform 1 precursor [K11987; EC 1.14.99.1]
  101748577: early growth response protein 2 [K12496]
  EGR3 (102725543): early growth response protein 3 [K12497]
  CARD9 (427756): caspase recruitment domain-containing protein 9 isoform X2 [K12794]
  LSP1P1 (374254): lymphocyte-specific protein 1 [K14957]
  KSR1 (427839): kinase suppressor of Ras 1 isoform X2 [K14958]
  NFATC2 (419346): nuclear factor of activated T-cells, cytoplasmic 2 isoform X2 [K17332]
  NFATC3 (415711): nuclear factor of activated T-cells, cytoplasmic 3 isoform X1 [K17333]
  CCL17 (415652): chemokine (C-C motif) ligand 17 precursor [K21083]
  CBLB (418406): E3 ubiquitin-protein ligase CBL-B isoform X2 [K22517; EC 2.3.2.27]

This pathway is C-type lectin receptor signaling pathway - Gallus gallus (chicken).
KEGG pathway gga04625
Class: Organismal Systems > Immune system

C-type lectin receptors (CLRs) are a large superfamily of proteins characterized by the presence of one or more C-type lectin-like domains (CTLDs). CLRs function as pattern-recognition receptors (PRRs) for pathogen-derived ligands in dendric cells, macrophages, neutrophils, etc., such as Dectin-1 and Dectin-2 for recognition of fungi-derived B-glucan and high mannose-type carbohydrates. Upon ligand binding, CLRs stimulate intracellular signaling cascades that induce the production of inflammatory cytokines and chemokines, consequently triggering innate and adaptive immunity to pathogens.
